One subsystem of EMBL GEMs Comamonas composti DSM 21721, a genome-scale metabolic model of Comamonas composti DSM 21721: 26 reactions and 27 genes.
The model file names no subsystems; reactions are grouped by the subsystem or pathway that their identifiers have in BiGG, VMH, KEGG or MetaCyc, so a group may be only a fragment of its pathway.

reaction | equation | compartment | EC | gene rule | PMID
4-aminobutyrate transaminase | 4-Aminobutanoate + 2-Oxoglutarate → L-Glutamate + Succinic semialdehyde | cytosol | 2.6.1.19 | WP_027014357.1 | -
N-acetylglutamate synthase | Acetyl-CoA + L-Glutamate → N-Acetyl-L-glutamate + CoA + H+ | cytosol | 2.3.1.1 | WP_027013978.1 or WP_027016035.1 | -
Acetylglutamate kinase | N-Acetyl-L-glutamate + ATP → N-Acetyl-L-glutamyl 5-phosphate + ADP | cytosol | 2.7.2.8 | WP_027015173.1 | -
N-acetyl-g-glutamyl-phosphate reductase | N-Acetyl-L-glutamate 5-semialdehyde + NADP+ + Phosphate ⇌ N-Acetyl-L-glutamyl 5-phosphate + H+ + NADPH | cytosol | 1.2.1.38 | WP_027017010.1 | -
Acetylornithine transaminase | N2-Acetyl-L-ornithine + 2-Oxoglutarate ⇌ N-Acetyl-L-glutamate 5-semialdehyde + L-Glutamate | cytosol | 2.6.1.11 | WP_027016719.1 | -
Glutamate 5-kinase | ATP + L-Glutamate → ADP + L-Glutamate 5-phosphate | cytosol | 2.7.2.11 | WP_027016195.1 | -
Glutamate-5-semialdehyde dehydrogenase | L-Glutamate 5-phosphate + H+ + NADPH → L-Glutamate 5-semialdehyde + NADP+ + Phosphate | cytosol | 1.2.1.41 | WP_027016538.1 | -
L-glutamate 5-semialdehyde dehydratase (spontaneous) | L-Glutamate 5-semialdehyde → 1-Pyrroline-5-carboxylate + H+ + H2O | cytosol | - | none (spontaneous) | -
1-pyrroline-5-carboxylate dehydrogenase | 1-Pyrroline-5-carboxylate + 2 H2O + NAD+ → L-Glutamate + H+ + NADH | cytosol | 1.5.1.12 | WP_027014189.1 | -
Pyrroline-5-carboxylate reductase | 1-Pyrroline-5-carboxylate + 2 H+ + NADPH → NADP+ + L-Proline | cytosol | 1.5.1.2 | WP_027016138.1 | -
Proline dehydrogenase | FAD + L-Proline → 1-Pyrroline-5-carboxylate + FADH2 + H+ | cytosol | 1.5.99.8 | WP_027014189.1 | -
Succinate-semialdehyde dehydrogenase (NAD) | H2O + NAD+ + Succinic semialdehyde → 2 H+ + NADH + Succinate | cytosol | 1.2.1.24 | WP_027014263.1 or WP_027014443.1 | -
Succinate-semialdehyde dehydrogenase (NADP) | H2O + NADP+ + Succinic semialdehyde → 2 H+ + NADPH + Succinate | cytosol | 1.2.1.79 | WP_027014137.1 or WP_027014443.1 | -
Acetylornithine deacetylase | N2-Acetyl-L-ornithine + H2O → Acetate + Ornithine | cytosol | 3.5.1.16 | - | -
Ornithine carbamoyltransferase | Carbamoyl phosphate + Ornithine ⇌ L-Citrulline + H+ + Phosphate | cytosol | 2.1.3.3 | WP_034388320.1 | -
Argininosuccinate synthase | L-Aspartate + ATP + L-Citrulline → AMP + N(omega)-(L-Arginino)succinate + H+ + Diphosphate | cytosol | 6.3.4.5 | WP_027017186.1 | -
Argininosuccinate lyase | N(omega)-(L-Arginino)succinate ⇌ L-Arginine + Fumarate | cytosol | 4.3.2.1 | WP_027015465.1 or WP_027017186.1 | -
Arginine decarboxylase | L-Arginine + H+ → Agmatine + CO2 | cytosol | 4.1.1.19 | WP_027016084.1 | -
Agmatinase | Agmatine + H2O → Putrescine + Urea | cytosol | 3.5.3.11 | WP_027015653.1 | -
Putrescine Transaminase | 2-Oxoglutarate + Putrescine → 4-Aminobutanal + L-Glutamate | cytosol | 2.6.1.82 | - | -
Spermidine synthase | S-Adenosylmethioninamine + Putrescine → 5-Methylthioadenosine + H+ + Spermidine | cytosol | 2.5.1.16 | WP_027015675.1 or WP_051303242.1 | -
Methylthioadenosine nucleosidase | 5-Methylthioadenosine + H2O → 5-Methylthio-D-ribose + Adenine | cytosol | 3.2.2.9 | WP_027016933.1 | -
Ornithine cyclodeaminase | Ornithine → Ammonium + L-Proline | cytosol | 4.3.1.12 | WP_027013902.1 or WP_051303437.1 | -
Adenosylmethionine decarboxylase | S-Adenosyl-L-methionine + H+ → S-Adenosylmethioninamine + CO2 | cytosol | 4.1.1.50 | - | -
Aminopeptidase (pro-gly) | H2O + L-Prolinylglycine → Glycine + L-Proline | cytosol | - | WP_027015563.1 or WP_084455272.1 | -
Carbamoyl-phosphate synthase (glutamine-hydrolysing) | 2 ATP + L-Glutamine + H2O + Bicarbonate → 2 ADP + Carbamoyl phosphate + L-Glutamate + 2 H+ + Phosphate | cytosol | 6.3.5.5 | WP_027015818.1 or WP_027015819.1 or (WP_027015818.1 and WP_027015819.1) | -

Genes: WP_027014357.1, WP_027015173.1, WP_027013978.1, WP_027016035.1, WP_027016719.1, WP_027015653.1, WP_027017010.1, WP_027015563.1, WP_084455272.1, WP_027016084.1, WP_027015465.1, WP_027017186.1, WP_027015818.1, WP_027015819.1, WP_027016538.1, WP_027016195.1, WP_027016933.1, WP_034388320.1, WP_027013902.1, WP_051303437.1, WP_027014189.1, WP_027016138.1, WP_027015675.1, WP_051303242.1, WP_027014263.1, WP_027014443.1, WP_027014137.1

Subsystem: Arginine and proline metabolism